L-proline biosynthesis in Micromonospora taraxaci

Class: Amino-acid biosynthesis. Proteins placed by automatic annotation (unreviewed entries).

Sub-pathway: L-glutamate 5-semialdehyde from L-glutamate
Step 1 of 2: glutamate 5-kinase (EC 2.7.2.11). Genes: proB (FHU34_11918, A0A561VVG6)
  L-glutamate + ATP = L-glutamyl 5-phosphate + ADP [RHEA:14877]
Step 2 of 2: glutamate-5-semialdehyde dehydrogenase (EC 1.2.1.41). Genes: proA (FHU34_11917, A0A561VVG5)
  L-glutamate 5-semialdehyde + phosphate + NADP(+) = L-glutamyl 5-phosphate + NADPH + H(+) [RHEA:19541]

Sub-pathway: L-proline from L-glutamate 5-semialdehyde
Step 1 of 1: pyrroline-5-carboxylate reductase (EC 1.5.1.2). Genes: proC (FHU34_112005, A0A561VYH6)
  L-proline + NAD(+) = (S)-1-pyrroline-5-carboxylate + NADH + 2 H(+) [RHEA:14105]
  L-proline + NADP(+) = (S)-1-pyrroline-5-carboxylate + NADPH + 2 H(+) [RHEA:14109]

Not placed at a step:
Other members. Genes: FHU34_111321 (A0A561VWJ9)
